Peptidoglycan biosynthesis - Flavobacterium adiutor
KEGG pathway fadi00550
Organism: Flavobacterium adiutor (Prokaryotes > Bacteria > Bacteroidota > Flavobacterium)
The steps and any description are KEGG's general ones. This genome's genes are matched to them by orthology.
Only part of this genome's gene assignments is listed here.
Class: Metabolism > Glycan biosynthesis and metabolism

Reactions
UDP-N-acetyl-alpha-D-glucosamine => UDP-N-acetyl-3-(1-carboxyvinyl)-D-glucosamine. Phosphoenolpyruvate + UDP-N-acetyl-alpha-D-glucosamine <=> UDP-N-acetyl-3-(1-carboxyvinyl)-D-glucosamine + Orthophosphate (R00660, EC 2.5.1.7). Catalysed by UDP-N-acetylglucosamine 1-carboxyvinyltransferase: murA (ACNC7R_04595).

Other genes on the map
pbpC (ACNC7R_19220): penicillin-binding protein 1C [K05367; EC 2.4.99.28]
